Organism: Oryza meridionalis
Source: OmeridionalisCyc enzyme list, placed on PMN pathways by enzyme name (computationally predicted pathway/genome database)

Steps:
1. ATP + L-methionine + H2O => S-adenosyl-L-methionine + phosphate + diphosphate (EC 2.5.1.6)
   enzyme: methionine adenosyltransferase, encoded by OMERI11G13900, OMERI05G15330
2. S-adenosyl-L-methionine => 3 H+ + L-nicotianamine + 3 S-methyl-5'-thioadenosine (EC 2.5.1.43)
   enzyme: nicotianamine synthase, encoded by OMERI03G13400, OMERI03G13420, OMERI01G25500, OMERI07G23650
3. L-nicotianamine + 2-oxoglutarate <=> L-glutamate + 3''-deamino-3''-oxonicotianamine (EC 2.6.1.80)
   enzyme: nicotianamine transferase, encoded by OMERI11G13430, OMERI11G17450, OMERI02G14110, OMERI02G14120, OMERI02G14260, OMERI04G16610
4. 3''-deamino-3''-oxonicotianamine + NAD(P)H + H+ => 2'-deoxymugineate + NAD(P)+ (EC 1.1.1.285)
   no enzyme is linked to this step in the database

Genes (12): OMERI11G13900, OMERI05G15330, OMERI03G13400, OMERI03G13420, OMERI01G25500, OMERI07G23650, OMERI11G13430, OMERI11G17450, OMERI02G14110, OMERI02G14120, OMERI02G14260, OMERI04G16610

Pathway name: 2'-deoxymugineic acid phytosiderophore biosynthesis

Identifier: PWY-5912
Synonyms: DMA biosynthesis; Fe acquisition; iron acquisition; strategy II Fe-acquisition
Pathway class: Siderophore and Metallophore Biosynthesis
Linked pathways: 2'-deoxymugineate -> iron reduction and absorption -> Fe(III)-phytosiderophore transport -> hydroxylated mugineic acid phytosiderophore biosynthesis
Expected taxonomic range: Poaceae
Expected taxonomic range: Poaceae
References: PMID 16926158, 18034312, 15781441, 17951455, 11346963

Summary (from the reference record of this pathway):
Higher plants display different mechanisms of iron absorption the dicots and non-grass monocots extrude both protons and reducing substances from the roots and increase ferric reductases activity in the root plasma membrane in response to Fe deficiency referred to as Strategy I or iron reduction and absorption. The graminaceous monocots or Strategy II plants solubilize Fe by secreting phytosiderophores or mugineate's as seen in Fe(III)-phytosiderophore transport. The uptake is said to be facilitated by a putative transporter for the phytosiderophore-ferric Fe(III)-PS complex without a reduction process. The secreted mugineate's solubilize Fe3+ in the rhizosphere and is reabsorbed as Fe(III)-MA complex into the root plasma membrane [PMID 15781441]. Among the grasses rice is the least efficient in Fe uptake and is prone to Fe deficiency. A mutant isolated with a defective nicotianamine transferase 1 NAAT enzyme exhibited higher Fe accumulation, it is shown that the interruption of MA biosynthesis increases the plant's potential to trigger latent Fe-accumulation systems in rice [PMID 17951455]. NAS and NAATactivities have to increase for a corresponding increase in the secretion of MA's in Fe-deficient plants. Metabolic engineering of these enzymes in Fe-deficient crops is a desired goal in agricultural biotechnology. Hordeum vulgare is resistant to Fe deficiency and most of the genes and corresponding enzymes of mugineate biosynthetic pathway have been isolated and characterized [PMID 11346963]. All these enzymes are expressed in roots of Fe-deficient plants.
